Organism: Methylomicrobium album BG8. Proteins placed by automatic annotation (unreviewed entries).

Member: pyrroloquinoline-quinone synthase (EC 1.3.3.11). Genes: pqqC (Metal_3577, H8GGE5)
  6-(2-amino-2-carboxyethyl)-7,8-dioxo-1,2,3,4,7,8-hexahydroquinoline-2,4-dicarboxylate + 3 O2 = pyrroloquinoline quinone + 2 H2O2 + 2 H2O + H(+) [RHEA:10692]
Member: PqqA peptide cyclase (EC 1.21.98.4). Genes: pqqE (Metal_0840, H8GR10)
  [PQQ precursor protein] + S-adenosyl-L-methionine = E-Y cross-linked-[PQQ precursor protein] + 5'-deoxyadenosine + L-methionine + H(+) [RHEA:56836]
Other members. Genes: pqqB (Metal_3578, H8GGE6), Metal_0841 (H8GR11)

Pathway: pyrroloquinoline quinone biosynthesis (cofactor biosynthesis) in Methylomicrobium album BG8.
